Tricarboxylic acid cycle in Microbacterium hatanonis

Class: Carbohydrate metabolism. Proteins placed by automatic annotation (unreviewed entries).

Sub-pathway: succinyl-CoA from 2-oxoglutarate (dehydrogenase route)
Step 1 of 1: dihydrolipoyllysine-residue succinyltransferase (EC 2.3.1.61); oxoglutarate dehydrogenase (succinyl-transferring) (EC 1.2.4.2). Genes: FVP77_09340 (A0A5C8I3B5)
  N(6)-[(R)-dihydrolipoyl]-L-lysyl-[protein] + succinyl-CoA = N(6)-[(R)-S(8)-succinyldihydrolipoyl]-L-lysyl-[protein] + CoA [RHEA:15213]
  N(6)-[(R)-lipoyl]-L-lysyl-[protein] + 2-oxoglutarate + H(+) = N(6)-[(R)-S(8)-succinyldihydrolipoyl]-L-lysyl-[protein] + CO2 [RHEA:12188]

Sub-pathway: succinate from succinyl-CoA (ligase route)
Step 1 of 1: succinate--CoA ligase (ADP-forming) (EC 6.2.1.5); succinate--CoA ligase (GDP-forming) (EC 6.2.1.4). Genes: sucC (FVP77_10110, A0A5C8I3T7), sucD (FVP77_10105, A0A5C8I627)
  succinate + ATP + CoA = succinyl-CoA + ADP + phosphate [RHEA:17661]
  GTP + succinate + CoA = succinyl-CoA + GDP + phosphate [RHEA:22120]

Sub-pathway: fumarate from succinate (eukaryal route)
Step 1 of 1: succinate dehydrogenase (EC 1.3.5.1). Genes: FVP77_09855 (A0A5C8I4N3)
  a quinone + succinate = fumarate + a quinol [RHEA:40523]

Sub-pathway: (S)-malate from fumarate
Step 1 of 1: fumarate hydratase (EC 4.2.1.2). Genes: fumC (FVP77_08850, A0A5C8I6F4)
  (S)-malate = fumarate + H2O [RHEA:12460]

Sub-pathway: oxaloacetate from (S)-malate (quinone route)
Step 1 of 1: malate dehydrogenase (quinone) (EC 1.1.5.4). Genes: mqo (FVP77_01725, A0A5C8I201)
  (S)-malate + a quinone = a quinol + oxaloacetate [RHEA:46012]

Sub-pathway: isocitrate from oxaloacetate
Step 1 of 2: citrate synthase (unknown stereospecificity) (EC 2.3.3.16); citrate (Si)-synthase (EC 2.3.3.1). Genes: FVP77_13680 (A0A5C8HVE9), FVP77_08500 (A0A5C8I5R2)
  oxaloacetate + acetyl-CoA + H2O = citrate + CoA + H(+) [RHEA:16845]
Step 2 of 2: aconitate hydratase (EC 4.2.1.3). Genes: acnA (FVP77_06380, A0A5C8I5A6)
  citrate = D-threo-isocitrate [RHEA:10336]
